# Homologous recombination - Terriglobus roseus
KEGG pathway trs03440
Organism: Terriglobus roseus (Prokaryotes > Bacteria > Acidobacteriota > Terriglobus)
The steps and any description are KEGG's general ones. This genome's genes are matched to them by orthology.
Class: Genetic Information Processing > Replication and repair

Homologous recombination (HR) is essential for the accurate repair of DNA double-strand breaks (DSBs), potentially lethal lesions. HR takes place in the late S-G2 phase of the cell cycle and involves the generation of a single-stranded region of DNA, followed by strand invasion, formation of a Holliday junction, DNA synthesis using the intact strand as a template, branch migration and resolution. It is investigated that RecA/Rad51 family proteins play a central role. The breast cancer susceptibility protein Brca2 and the RecQ helicase BLM (Bloom syndrome mutated) are tumor suppressors that maintain genome integrity, at least in part, through HR.

## Genes
  Terro_1876: exonuclease RecJ [K07462; EC 3.1.-.-]
  Terro_1055: single stranded DNA-binding protein [K03111]
  Terro_2983: single-stranded DNA-binding protein [K03111]
  Terro_3047: single stranded DNA-binding protein [K03111]
  Terro_3223: DNA replication and repair protein RecO [K03584]
  Terro_2121: DNA replication and repair protein RecR [K06187]
  Terro_2485: DNA replication and repair protein RecR [K06187]
  Terro_1682: RecA/RadA recombinase [K03553]
  Terro_3816: protein RecA [K03553]
  Terro_0013: Holliday junction DNA helicase subunit RuvA [K03550]
  Terro_0672: Holliday junction DNA helicase subunit RuvB [K03551; EC 5.6.2.4]
  Terro_2287: Holliday junction endonuclease RuvC [K01159; EC 3.1.21.10]
  Terro_2651: Holliday junction endonuclease RuvC [K01159; EC 3.1.21.10]
  Terro_0199: RecG-like helicase [K03655; EC 5.6.2.4]
  Terro_1949: DNA-directed DNA polymerase III PolC [K02337; EC 2.7.7.7]
  Terro_4390: DNA polymerase III, beta subunit [K02338; EC 2.7.7.7]
  Terro_2118: DNA polymerase III, subunit gamma/tau [K02343; EC 2.7.7.7]
  Terro_2482: DNA polymerase III, subunit gamma/tau [K02343; EC 2.7.7.7]
  Terro_0726: DNA polymerase III, delta subunit [K02340; EC 2.7.7.7]
  Terro_1907: DNA polymerase III, gamma/tau subunit [K02341; EC 2.7.7.7]
  Terro_2751: replication restart DNA helicase PriA [K04066; EC 5.6.2.4]
